# Aminoacyl-tRNA biosynthesis - Tetragenococcus halophilus NBRC 12172
KEGG pathway thl00970
Organism: Tetragenococcus halophilus NBRC 12172 (Prokaryotes > Bacteria > Bacilli > Tetragenococcus)
The steps and any description are KEGG's general ones. This genome's genes are matched to them by orthology.
Class: Genetic Information Processing > Translation

[Reactions]
L-Tyrosine => L-Tyrosyl-tRNA(Tyr). ATP + L-Tyrosine + tRNA(Tyr) <=> AMP + Diphosphate + L-Tyrosyl-tRNA(Tyr) (R02918, EC 6.1.1.1). Catalysed by tyrosyl-tRNA synthetase: tyrS (TEH_17130).
L-Alanine => L-Alanyl-tRNA. ATP + L-Alanine + tRNA(Ala) <=> AMP + Diphosphate + L-Alanyl-tRNA (R03038, EC 6.1.1.7). Catalysed by alanyl-tRNA synthetase: alaS (TEH_13730).
L-Arginine => L-Arginyl-tRNA(Arg). ATP + L-Arginine + tRNA(Arg) <=> AMP + Diphosphate + L-Arginyl-tRNA(Arg) (R03646, EC 6.1.1.19). Catalysed by arginyl-tRNA synthetase: argS (TEH_24810).
L-Asparagine => L-Asparaginyl-tRNA(Asn). ATP + L-Asparagine + tRNA(Asn) <=> AMP + Diphosphate + L-Asparaginyl-tRNA(Asn) (R03648, EC 6.1.1.22). Catalysed by asparaginyl-tRNA synthetase: asnS (TEH_16410).
L-Asparaginyl-tRNA(Asn) => L-Aspartyl-tRNA(Asn). L-Asparaginyl-tRNA(Asn) + L-Glutamate + Orthophosphate + ADP <=> L-Aspartyl-tRNA(Asn) + L-Glutamine + ATP + H2O (R04212, EC 6.3.5.6). Catalysed by aspartyl-tRNA(Asn)/glutamyl-tRNA(Gln) amidotransferase subunit A: gatA (TEH_14650); aspartyl-tRNA(Asn)/glutamyl-tRNA(Gln) amidotransferase subunit B: gatB (TEH_14640); aspartyl-tRNA(Asn)/glutamyl-tRNA(Gln) amidotransferase subunit C: gatC (TEH_14660).
L-Cysteine => L-Cysteinyl-tRNA(Cys). ATP + L-Cysteine + tRNA(Cys) <=> AMP + Diphosphate + L-Cysteinyl-tRNA(Cys) (R03650, EC 6.1.1.16). Catalysed by cysteinyl-tRNA synthetase: cysS (TEH_00240).
L-Glutamate => L-Glutamyl-tRNA(Gln). ATP + L-Glutamate + tRNA(Gln) <=> AMP + Diphosphate + L-Glutamyl-tRNA(Gln) (R03651, EC 6.1.1.24). Catalysed by nondiscriminating glutamyl-tRNA synthetase: gltX (TEH_00230).
Glutaminyl-tRNA => L-Glutamyl-tRNA(Gln). Glutaminyl-tRNA + L-Glutamate + Orthophosphate + ADP <=> L-Glutamyl-tRNA(Gln) + L-Glutamine + ATP + H2O (R03905, EC 6.3.5.7). Catalysed by aspartyl-tRNA(Asn)/glutamyl-tRNA(Gln) amidotransferase subunit A: gatA; aspartyl-tRNA(Asn)/glutamyl-tRNA(Gln) amidotransferase subunit B: gatB; aspartyl-tRNA(Asn)/glutamyl-tRNA(Gln) amidotransferase subunit C: gatC.
Glycine => Glycyl-tRNA(Gly). ATP + Glycine + tRNA(Gly) <=> AMP + Diphosphate + Glycyl-tRNA(Gly) (R03654, EC 6.1.1.14). Catalysed by glycyl-tRNA synthetase alpha chain: glyQ (TEH_16890); glycyl-tRNA synthetase beta chain: glyS (TEH_16880).
L-Histidine => L-Histidyl-tRNA(His). ATP + L-Histidine + tRNA(His) <=> AMP + Diphosphate + L-Histidyl-tRNA(His) (R03655, EC 6.1.1.21). Catalysed by histidyl-tRNA synthetase: hisS (TEH_02320).
L-Isoleucine => L-Isoleucyl-tRNA(Ile). ATP + L-Isoleucine + tRNA(Ile) <=> AMP + Diphosphate + L-Isoleucyl-tRNA(Ile) (R03656, EC 6.1.1.5). Catalysed by isoleucyl-tRNA synthetase: ileS (TEH_07660).
L-Leucine => L-Leucyl-tRNA. ATP + L-Leucine + tRNA(Leu) <=> AMP + Diphosphate + L-Leucyl-tRNA (R03657, EC 6.1.1.4). Catalysed by leucyl-tRNA synthetase: leuS (TEH_01060).
L-Lysine => L-Lysyl-tRNA. ATP + L-Lysine + tRNA(Lys) <=> AMP + Diphosphate + L-Lysyl-tRNA (R03658, EC 6.1.1.6). Catalysed by lysyl-tRNA synthetase, class II: lysS (TEH_24470).
L-Methionine => L-Methionyl-tRNA. ATP + L-Methionine + tRNA(Met) <=> AMP + Diphosphate + L-Methionyl-tRNA (R03659, EC 6.1.1.10). Catalysed by methionyl-tRNA synthetase: metG (TEH_21120).
L-Methionyl-tRNA + 10-Formyltetrahydrofolate <=> Tetrahydrofolate + N-Formylmethionyl-tRNA (R03940, EC 2.1.2.9). Catalysed by methionyl-tRNA formyltransferase: fmt (TEH_00620).
L-Phenylalanine => L-Phenylalanyl-tRNA(Phe). ATP + L-Phenylalanine + tRNA(Phe) <=> AMP + Diphosphate + L-Phenylalanyl-tRNA(Phe) (R03660, EC 6.1.1.20). Catalysed by phenylalanyl-tRNA synthetase alpha chain: pheS (TEH_13190); phenylalanyl-tRNA synthetase beta chain: pheT (TEH_13200).
L-Proline => L-Prolyl-tRNA(Pro). ATP + L-Proline + tRNA(Pro) <=> AMP + Diphosphate + L-Prolyl-tRNA(Pro) (R03661, EC 6.1.1.15). Catalysed by prolyl-tRNA synthetase: proS (TEH_19610), proS (TEH_07210).
L-Serine => L-Seryl-tRNA(Ser). ATP + L-Serine + tRNA(Ser) <=> AMP + Diphosphate + L-Seryl-tRNA(Ser) (R03662, EC 6.1.1.11). Catalysed by seryl-tRNA synthetase: serS (TEH_25210), serS (TEH_01910).
L-Threonine => L-Threonyl-tRNA(Thr). ATP + L-Threonine + tRNA(Thr) <=> AMP + Diphosphate + L-Threonyl-tRNA(Thr) (R03663, EC 6.1.1.3). Catalysed by threonyl-tRNA synthetase: thrS (TEH_12850).
L-Tryptophan => L-Tryptophanyl-tRNA(Trp). ATP + L-Tryptophan + tRNA(Trp) <=> AMP + Diphosphate + L-Tryptophanyl-tRNA(Trp) (R03664, EC 6.1.1.2). Catalysed by tryptophanyl-tRNA synthetase: trpS (TEH_13210).
L-Valine => L-Valyl-tRNA(Val). ATP + L-Valine + tRNA(Val) <=> AMP + Diphosphate + L-Valyl-tRNA(Val) (R03665, EC 6.1.1.9). Catalysed by valyl-tRNA synthetase: valS (TEH_09680).
L-Aspartate => L-Aspartyl-tRNA(Asp). tRNA(Asp) + L-Aspartate + ATP <=> L-Aspartyl-tRNA(Asp) + Diphosphate + AMP (R05577, EC 6.1.1.12). Catalysed by aspartyl-tRNA synthetase: aspS (TEH_02330).
L-Glutamate => L-Glutamyl-tRNA(Glu). tRNA(Glu) + L-Glutamate + ATP <=> L-Glutamyl-tRNA(Glu) + Diphosphate + AMP (R05578, EC 6.1.1.24). Catalysed by nondiscriminating glutamyl-tRNA synthetase: gltX.
L-Serine => L-Seryl-tRNA(Sec). ATP + L-Serine + tRNA(Sec) <=> AMP + Diphosphate + L-Seryl-tRNA(Sec) (R08218, EC 6.1.1.11). Catalysed by seryl-tRNA synthetase: serS.

[Other genes on the map]
TEH_t0440: tRNA-Ala [K14218]
TEH_t0620: tRNA-Ala [K14218]
TEH_t0530: tRNA-Ala [K14218]
TEH_t0110: tRNA-Arg [K14219]
TEH_t0140: tRNA-Arg [K14219]
TEH_t0030: tRNA-Arg [K14219]
TEH_t0460: tRNA-Arg [K14219]
TEH_t0550: tRNA-Arg [K14219]
TEH_t0050: tRNA-Asn [K14220]
TEH_t0070: tRNA-Asn [K14220]
TEH_t0270: tRNA-Asn [K14220]
TEH_t0230: tRNA-Asp [K14221]
TEH_t0330: tRNA-Asp [K14221]
TEH_t0390: tRNA-Asp [K14221]
TEH_t0170: tRNA-Cys [K14222]
TEH_t0120: tRNA-Gln [K14223]
TEH_t0180: tRNA-Gln [K14223]
TEH_t0250: tRNA-Glu [K14224]
TEH_t0360: tRNA-Glu [K14224]
TEH_t0280: tRNA-Glu [K14224]
TEH_t0150: tRNA-Gly [K14225]
TEH_t0310: tRNA-Gly [K14225]
TEH_t0380: tRNA-Gly [K14225]
TEH_t0480: tRNA-Gly [K14225]
TEH_t0570: tRNA-Gly [K14225]
TEH_t0190: tRNA-His [K14226]
TEH_t0300: tRNA-Ile [K14227]
TEH_t0370: tRNA-Ile [K14227]
TEH_t0470: tRNA-Leu [K14228]
TEH_t0560: tRNA-Leu [K14228]
TEH_t0500: tRNA-Leu [K14228]
TEH_t0590: tRNA-Leu [K14228]
TEH_t0090: tRNA-Leu [K14228]
TEH_t0100: tRNA-Leu [K14228]
TEH_t0160: tRNA-Leu [K14228]
TEH_t0080: tRNA-Lys [K14229]
TEH_t0520: tRNA-Lys [K14229]
TEH_t0600: tRNA-Lys [K14229]
TEH_t0340: tRNA-Met [K14230]
TEH_t0400: tRNA-Met [K14230]
TEH_t0420: tRNA-Met [K14230]
TEH_t0430: tRNA-Met [K14230]
TEH_t0220: tRNA-Phe [K14231]
TEH_t0320: tRNA-Phe [K14231]
TEH_t0450: tRNA-Pro [K14232]
TEH_t0540: tRNA-Pro [K14232]
TEH_t0020: tRNA-Pro [K14232]
TEH_t0350: tRNA-Ser [K14233]
TEH_t0410: tRNA-Ser [K14233]
TEH_t0290: tRNA-Ser [K14233]
TEH_t0040: tRNA-Ser [K14233]
TEH_t0260: tRNA-Ser [K14233]
TEH_t0060: tRNA-Thr [K14234]
TEH_t0490: tRNA-Thr [K14234]
TEH_t0580: tRNA-Thr [K14234]
TEH_t0010: tRNA-Thr [K14234]
TEH_t0200: tRNA-Trp [K14235]
TEH_t0130: tRNA-Tyr [K14236]
TEH_t0210: tRNA-Tyr [K14236]
TEH_t0240: tRNA-Val [K14237]
TEH_t0610: tRNA-Val [K14237]
TEH_t0525: tRNA-Val [K14237]
